Organism: Mucilaginibacter xinganensis. Proteins placed by automatic annotation (unreviewed entries).

Sub-pathway: D-glyceraldehyde 3-phosphate and beta-D-fructose 6-phosphate from D-ribose 5-phosphate and D-xylulose 5-phosphate (non-oxidative stage)
Step 2 of 3: transaldolase (EC 2.2.1.2). Genes: tal (MuYL_4758, A0A223P4B5)
  D-sedoheptulose 7-phosphate + D-glyceraldehyde 3-phosphate = D-erythrose 4-phosphate + beta-D-fructose 6-phosphate [RHEA:17053]

Sub-pathway: D-ribulose 5-phosphate from D-glucose 6-phosphate (oxidative stage)
Step 1 of 3: glucose-6-phosphate dehydrogenase (NADP(+)) (EC 1.1.1.49); glucose-6-phosphate dehydrogenase [NAD(P)(+)] (EC 1.1.1.363). Genes: zwf (MuYL_4761, A0A223P3V3)
  D-glucose 6-phosphate + NADP(+) = 6-phospho-D-glucono-1,5-lactone + NADPH + H(+) [RHEA:15841]
Step 2 of 3: 6-phosphogluconolactonase (EC 3.1.1.31). Genes: pgl (MuYL_4762, A0A223P3F9)
  6-phospho-D-glucono-1,5-lactone + H2O = 6-phospho-D-gluconate + H(+) [RHEA:12556]
Step 3 of 3: phosphogluconate dehydrogenase (NADP(+)-dependent, decarboxylating) (EC 1.1.1.44). Genes: MuYL_4760 (A0A223P3F0)
  6-phospho-D-gluconate + NADP(+) = D-ribulose 5-phosphate + CO2 + NADPH [RHEA:10116]

Pathway: pentose phosphate pathway (carbohydrate degradation) in Mucilaginibacter xinganensis.
